Protein lipoylation via exogenous pathway in Fusarium globosum

Class: Protein modification. Proteins placed by automatic annotation (unreviewed entries).

Other members. Genes: FGLOB1_1002 (A0A8H6DK42)
